Acylcarnitine Dodeca-3,8-dienedioylcarnitine (SMP0124055, PW125511)

Organism: Homo sapiens
Category: Metabolic

Summary:
Dodeca-3,8-dienedioylcarnitine is an acylcarnitine. The general role of acylcarnitines is to transport acyl-groups, organic acids and fatty acids, from the cytoplasm into the mitochondria so that they can be broken down to produce energy. As part of this process, dodeca-3,8-dienedioic acid is first transported into the cell via the long-chain fatty acid transport protein 1 (FATP1). Once inside the cell it undergoes a reaction to form an acyl-CoA derivative called dodeca-3,8-dienedioyl-CoA. This reaction is facilitated by the long-chain fatty-acid CoA ligase 1 protein, which adds a CoA moiety to appropriate acyl groups. Many acyl-CoA groups will then further react with other zwitterionic compounds such as carnitine (to form acylcarnitines) and amino acids (to form acyl amides). The carnitine needed to form acylcarnitines inside the cell is transported into the cell by the organic cation/carnitine transporter 2. In forming an acylcarnitine derivative, dodeca-3,8-dienedioyl-CoA reacts with L-carnitine to form dodeca-3,8-dienedioylcarnitine. This reaction is catalyzed by carnitine O-palmitoyltransferase. This enzyme resides in the mitochondrial outer membrane. While this reaction takes place, the dodeca-3,8-dienedioylcarnitine is moved into the mitochondrial intermembrane space. Following the reaction, the newly synthesized acylcarnitine is transported into the mitochondrial matrix by a mitochondrial carnitine/acylcarnitine carrier protein found in the mitochondrial inner membrane. Once in the matrix, dodeca-3,8-dienedioylcarnitine can react with the carnitine O-palmitoyltransferase 2 enzyme found in the mitochondrial inner membrane to once again form dodeca-3,8-dienedioyl-CoA and L-carnitine. Dodeca-3,8-dienedioyl-CoA then enters into the mitochondrial beta-oxidation pathway to form aceytl-CoA. Acetyl-CoA can go on to enter the TCA cycle, or it can react with L-carnitine to form L-acetylcarnitine in a reaction catalyzed by Carnitine O-acetyltransferase. This reaction can occur in both directions, and L-acetylcarnitine and CoA can react to form acetyl-CoA and L-carnitine in certain circumstances. Finally, acetyl-CoA in the cytosol can be catalyzed by acetyl-CoA carboxylase 1 to form malonyl-CoA, which inhibits the action of carnitine O-palmitoyltransferase 1, thereby preventing dodeca-3,8-dienedioylcarnitine from forming and thereby preventing it from being transported into the mitochondria.

Reactions among these elements:
1. Malonyl-CoA => Acetyl-CoA + Carbon dioxide; enzyme: Malonyl-CoA decarboxylase, mitochondrial (MLYCD)
2. Acetyl-CoA + L-Carnitine <=> L-Acetylcarnitine + Coenzyme A; enzyme: Carnitine O-acetyltransferase (CRAT)
3. L-Acetylcarnitine + L-Carnitine => Acetyl-CoA + Coenzyme A; enzyme: Carnitine O-acetyltransferase (CRAT)
4. Acetyl-CoA => Malonyl-CoA; enzyme: Acetyl-CoA carboxylase 1 (ACACA)

Proteins:
Carnitine O-palmitoyltransferase 1, liver isoform (CPT1A, P50416); Long-chain fatty acid transport protein 1 (SLC27A1, Q6PCB7); Mitochondrial carnitine/acylcarnitine carrier protein (SLC25A20, O43772); Long-chain-fatty-acid--CoA ligase 1 (ACSL1, P33121); Acetyl-CoA carboxylase 1 (ACACA, Q13085); Malonyl-CoA decarboxylase, mitochondrial (MLYCD, O95822); Carnitine O-palmitoyltransferase 2, mitochondrial (CPT2, P23786); Carnitine O-acetyltransferase (CRAT, P43155); Transporter

Genes in the diagram:
SLC22A5

Compounds and other labels in the diagram:
Acetyl-CoA; Adenosine monophosphate; Adenosine triphosphate; Biotin; Carbon dioxide; Coenzyme A; Fatty Acids; L-Acetylcarnitine; L-Carnitine; Magnesium; Malonyl-CoA; Manganese; Pyrophosphate

References:
PMID 1607358, PMID 8584017, PMID 14702039, PMID 12189492, PMID 7892212